Lipid metabolism > glycerolipid metabolism > phosphatidate biosynthesis > plastidial phosphatidate biosynthesis > lysophosphatidate acyltransferase (ATS2)
Glycine max, MapMan bin assignment (MapMan store resource 533)

Identifier: 5.2.1.1.3
Parent bin: Lipid metabolism > glycerolipid metabolism > phosphatidate biosynthesis > plastidial phosphatidate biosynthesis

Genes assigned to this bin (3):
- glyma.03g062900
- LOC100791297 (1-acyl-sn-glycerol-3-phosphate acyltransferase BAT2, chloroplastic)
- LOC100815600 (1-acyl-sn-glycerol-3-phosphate acyltransferase BAT2, chloroplastic)
